# Fructose and mannose metabolism - Acinetobacter portensis
KEGG pathway apot00051
Organism: Acinetobacter portensis (Prokaryotes > Bacteria > other Gammaproteobacteria > Acinetobacter)
Genes are placed on KEGG's reference pathway by orthology. The organism may not use every step.
Class: Metabolism > Carbohydrate metabolism

Reactions:
  D-Mannose 6-phosphate <=> D-Mannose 1-phosphate (R01818, EC 5.4.2.8). Catalysed by phosphomannomutase: MZO21_12400; phosphomannomutase / phosphoglucomutase: MZO21_09605.
  D-Fructose 1,6-bisphosphate => D-Fructose 6-phosphate. D-Fructose 1,6-bisphosphate + H2O <=> D-Fructose 6-phosphate + Orthophosphate (R00762, EC 3.1.3.11). Catalysed by fructose-1,6-bisphosphatase I: MZO21_08420.
  D-Fructose 1,6-bisphosphate <=> D-Glyceraldehyde 3-phosphate. D-Fructose 1,6-bisphosphate <=> Glycerone phosphate + D-Glyceraldehyde 3-phosphate (R01068, EC 4.1.2.13). Catalysed by fructose-bisphosphate aldolase, class II: fba (MZO21_06035).
  D-Glyceraldehyde 3-phosphate <=> Glycerone phosphate (R01015, EC 5.3.1.1). Catalysed by triosephosphate isomerase (TIM): tpiA (MZO21_11230).
  D-Fructose 1-phosphate <=> Glycerone phosphate + D-Glyceraldehyde (R02568, EC 4.1.2.13). Catalysed by fructose-bisphosphate aldolase, class II: fba.
